# Enzyme classification > EC_3 hydrolases

Organism: Physcomitrium patens
Source: MapMan bin assignment (PLAZA 5.0)

Enzyme classification > EC_3 hydrolases > EC_3.1 hydrolase acting on ester bond (33):
LOC112274450 LOC112274955 LOC112275153 LOC112275775 LOC112276369 LOC112279098 LOC112279898 LOC112283269 LOC112284117 LOC112284812 LOC112285691 LOC112286982 LOC112288061 LOC112288905 LOC112289826 LOC112290997 LOC112291544 LOC112291583 LOC112292051 LOC112293486 LOC112294683 LOC112295160 LOC112295361 Pp3c11_24210 Pp3c1_10050
Pp3c20_14190 Pp3c23_7200 Pp3c3_37990 Pp3c5_17830 Pp3c5_8616 Pp3s169_60 Pp3s32_540 Pp3s46_80

Enzyme classification > EC_3 hydrolases > EC_3.2 glycosylase (83):
LOC112272771, LOC112272964, LOC112273021, LOC112273128, LOC112273335, LOC112273713, LOC112273955, LOC112274362, LOC112274555, LOC112275017, LOC112275777, LOC112275891, LOC112275938, LOC112276091, LOC112276416, LOC112276426, LOC112276742, LOC112277393, LOC112277722, LOC112277830, LOC112278141, LOC112278220, LOC112278368, LOC112278815, LOC112279214,
LOC112279570, LOC112279904, LOC112280114, LOC112280176, LOC112280657, LOC112280885, LOC112280946, LOC112280964, LOC112280973, LOC112281071, LOC112282014, LOC112282278, LOC112282498, LOC112282647, LOC112283112, LOC112283178, LOC112283292, LOC112283897, LOC112284018, LOC112284114, LOC112285392, LOC112285782, LOC112286152, LOC112287151, LOC112287375,
LOC112287717, LOC112288480, LOC112288817, LOC112288967, LOC112289835, LOC112290892, LOC112291508, LOC112292215, LOC112292303, LOC112292500, LOC112293067, LOC112293129, LOC112293141, LOC112293192, LOC112293301, LOC112293666, LOC112294008, LOC112294224, LOC112294363, LOC112294384, LOC112295298, LOC112295561, LOC112295912, Pp3c10_2720, Pp3c11_26130,
Pp3c11_4120, Pp3c13_22290, Pp3c19_3460, Pp3c20_1220, Pp3c20_890, Pp3c9_23640, Pp3c9_23650, Pp3s155_60

Enzyme classification > EC_3 hydrolases > EC_3.4 hydrolase acting on peptide bond (peptidase) (18):
- LOC112274315 (uncharacterized LOC112274315)
- LOC112274867 (uncharacterized LOC112274867)
- LOC112278092 (acylamino-acid-releasing enzyme 1)
- LOC112278988 (uncharacterized LOC112278988)
- LOC112280253 (aminopeptidase P1)
- LOC112281087 (uncharacterized LOC112281087)
- LOC112282901 (uncharacterized LOC112282901)
- LOC112284190 (acylamino-acid-releasing enzyme)
- LOC112287886 (serine carboxypeptidase-like 50)
- LOC112288011 (putative threonine aspartase)
- LOC112289886 (acylamino-acid-releasing enzyme)
- LOC112292262 (uncharacterized LOC112292262)
- LOC112293460 (aminopeptidase P2)
- Pp3c11_10100
- Pp3c14_22930
- Pp3c14_22932
- Pp3c18_15390
- Pp3c27_3290

Enzyme classification > EC_3 hydrolases > EC_3.5 hydrolase acting on carbon-nitrogen bond, other than peptide bond (5):
- LOC112295617 (uncharacterized LOC112295617)
- LOC112279116 (uncharacterized LOC112279116)
- LOC112281573 (uncharacterized LOC112281573)
- Pp3s30_709
- LOC112284932 (uncharacterized LOC112284932)

Enzyme classification > EC_3 hydrolases > EC_3.6 hydrolase acting on acid anhydride (26):
- LOC112273613 (putative apyrase 2)
- LOC112275203 (ATPase GET3B)
- LOC112276109 (manganese-dependent ADP-ribose/CDP-alcohol diphosphatase)
- LOC112276123 (putative apyrase 2)
- LOC112277610 (putative apyrase 7)
- LOC112278996 (manganese-dependent ADP-ribose/CDP-alcohol diphosphatase-like)
- LOC112279173 (14 kDa zinc-binding protein)
- LOC112279318 (nudix hydrolase 19, chloroplastic)
- LOC112279975 (14 kDa zinc-binding protein)
- LOC112282509 (putative apyrase 2)
- LOC112286416 (uncharacterized LOC112286416)
- LOC112287641 (uncharacterized LOC112287641)
- LOC112288866 (uncharacterized LOC112288866)
- LOC112291404 (uncharacterized LOC112291404)
- LOC112291451 (uncharacterized LOC112291451)
- LOC112292178 (katanin p60 ATPase-containing subunit A1)
- LOC112292825 (uncharacterized LOC112292825)
- LOC112293084 (inosine triphosphate pyrophosphatase)
- LOC112293894 (putative apyrase 7)
- LOC112295491 (uncharacterized LOC112295491)
- LOC112296077 (ATPase GET3B)
- LOC141044321 (manganese-dependent ADP-ribose/CDP-alcohol diphosphatase-like)
- LOC141044325 (putative apyrase 7)
- Pp3c21_9650
- Pp3c21_9651
- Pp3c4_3210

Identifier: 50.3
Parent bin: Enzyme classification
Child terms with annotated genes: Enzyme classification > EC_3 hydrolases > EC_3.1 hydrolase acting on ester bond (33); Enzyme classification > EC_3 hydrolases > EC_3.2 glycosylase (83); Enzyme classification > EC_3 hydrolases > EC_3.4 hydrolase acting on peptide bond (peptidase) (18); Enzyme classification > EC_3 hydrolases > EC_3.5 hydrolase acting on carbon-nitrogen bond, other than peptide bond (5); Enzyme classification > EC_3 hydrolases > EC_3.6 hydrolase acting on acid anhydride (26)
